# Virion - Ebolavirus, Lyssavirus and Morbillivirus - Mus caroli (Ryukyu mouse)
KEGG pathway mcal03265
Organism: Mus caroli (Ryukyu mouse) (Eukaryotes > Animals > Mammals > Rodents)
Projected from a reference pathway through KEGG orthologs, so not all of it need apply to this organism.
Class: Genetic Information Processing > Information processing in viruses

## Genes
Ngfr (110305182): tumor necrosis factor receptor superfamily member 16 [K02583]
Cd46 (110299161): membrane cofactor protein isoform X1 [K04007]
Chrna1 (110286183): nicotinic acetylcholine receptor alpha-1 [K04803]
Ncam1 (110302616): neural cell adhesion molecule 1 isoform X11 [K06491]
Ncam2 (110311551): neural cell adhesion molecule 2 isoform X1 [K06491]
Slamf1 (110299860): signaling lymphocytic activation molecule isoform X1 [K06536]
110300028: CD209 antigen-like protein B isoform X1 [K06563]
110300070: CD209 antigen-like [K06563]
110300071: CD209 antigen-like protein C [K06563]
110300451: LOW QUALITY PROTEIN: CD209 antigen-like protein C [K06563]
110300493: CD209 antigen-like protein D isoform X1 [K06563]
110300670: LOW QUALITY PROTEIN: CD209 antigen-like protein A [K06563]
Nectin4 (110302309): nectin-4 isoform X1 [K06593]
Asgr1 (110304164): asialoglycoprotein receptor 1 [K10063]
Npc1 (110284770): Niemann-Pick C1 protein [K12385]
110299221: low affinity immunoglobulin gamma Fc region receptor II isoform X1 [K12560]
